One subsystem of EMBL GEMs Granulibacter bethesdensis CGDNIH1, a genome-scale metabolic model of Granulibacter bethesdensis CGDNIH1: 4 reactions and 6 genes.
The model file names no subsystems; reactions are grouped by the subsystem or pathway that their identifiers have in BiGG, VMH, KEGG or MetaCyc, so a group may be only a fragment of its pathway.

- Dihydroxyacetone phosphate -> Methylglyoxal + Phosphate in the cytosol. Methylglyoxal synthase (EC 4.2.3.3), encoded by WP_011631551.1 (can also be spontaneous).
- H+ + Methylglyoxal + NADPH -> Acetol + NADP+ in the cytosol. Aldose reductase (methylglyoxal) (EC 1.1.1.-), encoded by WP_011631493.1 or WP_043453569.1.
- Reduced glutathione + Methylglyoxal -> (R)-S-Lactoylglutathione in the cytosol. Lactoylglutathione lyase (EC 4.4.1.5), encoded by WP_043452769.1.
- H2O + (R)-S-Lactoylglutathione -> Reduced glutathione + H+ + D-Lactate in the cytosol. Hydroxyacylglutathione hydrolase (EC 3.1.2.6), encoded by WP_011631637.1 or WP_043452753.1.

Genes: WP_011631493.1, WP_043453569.1, WP_011631637.1, WP_043452753.1, WP_043452769.1, WP_011631551.1

Subsystem: Methylglyoxal Metabolism